# Cbln3
Organism: Mus musculus (translated from human by orthology)
Identifier: Q9JHG0
Protein name: Cerebellin-3

Regulation collected from pathway and interaction resources:
- Binding partners, no direction known: Cbln1 [HINT, HPRD; PMID 10964938, 17030622]